Organism: Rosa chinensis
Source: RchinensisCyc enzyme list, placed on PMN pathways by enzyme name (computationally predicted pathway/genome database)

Reactions in order:
1. pyridoxine 5'-phosphate + H2O => pyridoxine + phosphate (EC 3.1.3.74; location: periplasm (sensu Gram-negative Bacteria))
   no enzyme is linked to this step in the database
   follows step 2
2. ATP + pyridoxine => H+ + ADP + pyridoxine 5'-phosphate (EC 2.7.1.35)
   no enzyme is linked to this step in the database
   follows step 3, 4
3. dioxygen + pyridoxine 5'-phosphate => hydrogen peroxide + pyridoxal 5'-phosphate (EC 1.4.3.5)
   enzyme: pyridoxine 5'-phosphate oxidase, encoded by RcHm_v2.0_Chr7g0237681, RcHm_v2.0_Chr1g0360221
   follows step 4, 5
4. H+ + NADPH + pyridoxal <=> NADP+ + pyridoxine (EC 1.1.1.65)
   enzyme: pyridoxine 4-dehydrogenase, encoded by RcHm_v2.0_Chr5g0054671, RcHm_v2.0_Chr5g0054911, RcHm_v2.0_Chr1g0382411, RcHm_v2.0_Chr2g0152501
   follows step 5
5. pyridoxal + ATP => pyridoxal 5'-phosphate + H+ + ADP (EC 2.7.1.35)
   enzyme: pyridoxal kinase, encoded by RcHm_v2.0_Chr2g0122561
   follows step 9, 3
6. pyridoxamine 5'-phosphate + H2O => pyridoxamine + phosphate (EC 3.1.3.74)
   no enzyme is linked to this step in the database
   follows step 8, 7
7. ATP + pyridoxamine => H+ + ADP + pyridoxamine 5'-phosphate (EC 2.7.1.35)
   no enzyme is linked to this step in the database
   follows step 8
8. dioxygen + H2O + pyridoxamine 5'-phosphate => ammonium + hydrogen peroxide + pyridoxal 5'-phosphate (EC 1.4.3.5)
   enzyme: pyridoxamine 5'-phosphate oxidase, encoded by RcHm_v2.0_Chr7g0237681, RcHm_v2.0_Chr1g0360221
   follows step 6
9. pyridoxal 5'-phosphate + H2O => pyridoxal + phosphate (EC 3.1.3.74; location: periplasm (sensu Gram-negative Bacteria), cytosol)
   enzyme: pyridoxal phosphatase, encoded by RcHm_v2.0_Chr5g0065831, RcHm_v2.0_Chr2g0085091, RcHm_v2.0_Chr3g0466361, RcHm_v2.0_Chr3g0485571, RcHm_v2.0_Chr4g0416551
   follows step 5, 3

Genes (12): RcHm_v2.0_Chr7g0237681, RcHm_v2.0_Chr1g0360221, RcHm_v2.0_Chr5g0054671, RcHm_v2.0_Chr5g0054911, RcHm_v2.0_Chr1g0382411, RcHm_v2.0_Chr2g0152501, RcHm_v2.0_Chr2g0122561, RcHm_v2.0_Chr5g0065831, RcHm_v2.0_Chr2g0085091, RcHm_v2.0_Chr3g0466361, RcHm_v2.0_Chr3g0485571, RcHm_v2.0_Chr4g0416551

This is the pathway pyridoxal 5'-phosphate salvage II (plants)

Identifier: PWY-7204
Synonyms: vitamin B6 salvage (plants)
Pathway class: Vitamin B6 Biosynthesis
Evidence in the reference record: computational

Summary (from the reference record of this pathway):
Vitamin B6 is a group term for pyridoxal (PL), pyridoxine (PN), pyridoxamine (PM) and their 5'-phosphorylated derivatives pyridoxal 5'-phosphate (PLP), pyridoxine 5'-phosphate (PNP) and pyridoxamine 5'-phosphate (PMP) which are also referred to as vitamers. Plants, fungi and bacteria possess the biosynthetic capability to produce vitamin B6 via a de novo PLP biosynthesis [PMID 17822383] however auxotrophic organisms such as mammalians require the external uptake of the non-phosphorylated vitamers which are then being converted to PLP in the intracellular vitamin B6 salvage pathway [PMID 15483325]. Pyridoxal 5'-phosphate is considered the active form of vitamin B6 and is involved as essential cofactor in amino acid biosynthetic pathways [PMID 7840669] [PMID 11402193] [PMID 11344332] and a diversity of other enzymatic reactions [PMID 17512961] [PMID 19145213]. In plants, PLP is known as cofactor of various key enzymes which play a role in ethylene biosynthesis [PMID 10557240], chlorophyll and tetrapyrrole synthesis [PMID 12767809], de novo sphingolipid biosynthesis [PMID 11171191] and carbohydrate metabolism [PMID 6778873]. Moreover, vitamers have been shown to have antioxidant properties impeding the formation of reactive oxygen species (ROS) and are considered to be involved in stress response pathways [PMID 10687384] [PMID 17227548] [PMID 19903353] [PMID 19145213]. The vitamin B6 salvage pathway for plants is very similar to the bacterial variant (see pyridoxal 5'-phosphate salvage I). Three enzymes from plants catalyzing main reactions in the salvage pathway have been characterized so far. The non-phophorylated vitamers PL, PN, and PM are phosphorylated to PLP, PNP, and PMP through pyridoxal kinase(s). So far the phosphorylation of pyridoxal to pyridoxal 5'-phosphate has been demonstrated in wheat and Arabidopsis. Although not tested as substrates in these experiments it is expected that the pyridoxal kinase works likewise with pyridoxine and pyridoxamine [PMID 12244454] [PMID 15499907]. The reverse reactions catalyzed by phosphatases have been suggested based on homologues of microbial and animal genes that exist in plant genomes but no enzymes have been reported yet. The formed phosphorylated vitamers, i.e. pyridoxine 5'-phosphate and pyridoxamine 5'-phosphate are converted to pyridoxal 5'-phosphate by the catalytic action of pyridoxine/pyrimidine 5'-phosphate oxidases [PMID 17224143] [PMID 7138019]. In addition, a pyridoxal reductase from Arabidopsis has been purified that catalyzes the NADPH-dependent reduction of pyridoxal to pyridoxine [PMID 21533842]. Hence, it appears that plants, with the vitamin B6 salvage pathway, maintain pools of the various vitamers and possess the ability to generate and recycle non-phosphorylated and phosphorylated forms which upon demand generate the active vitamin B6 pyridoxal 5'-phosphate.
